PpGpp biosynthesis in Vibrio genomosp. F10

Class: Purine metabolism. Proteins placed by automatic annotation (unreviewed entries).

Sub-pathway: ppGpp from GDP
Step 1 of 1: guanosine-3',5'-bis(diphosphate) 3'-diphosphatase (EC 3.1.7.2). Genes: A6E14_01225 (A0A1B9R045)
  guanosine 3',5'-bis(diphosphate) + H2O = GDP + diphosphate + H(+) [RHEA:14253]

Sub-pathway: ppGpp from GTP
Step 2 of 2: guanosine-5'-triphosphate,3'-diphosphate diphosphatase (EC 3.6.1.40). Genes: gppA (A6E14_08700, A0A1B9QZZ7)
  guanosine 3'-diphosphate 5'-triphosphate + H2O = guanosine 3',5'-bis(diphosphate) + phosphate + H(+) [RHEA:13073]
